Selenocysteinyl-tRNA(Sec) biosynthesis in Acholeplasma oculi

Class: Aminoacyl-tRNA biosynthesis. Proteins placed by automatic annotation (unreviewed entries).

Sub-pathway: L-seryl-tRNA(Sec) from L-serine and tRNA(Sec)
Step 1 of 1: serine--tRNA ligase (EC 6.1.1.11). Genes: serS (Aocu_14430, A0A061AIQ3)
  tRNA(Sec) + L-serine + ATP = L-seryl-tRNA(Sec) + AMP + diphosphate + H(+) [RHEA:42580]
  tRNA(Ser) + L-serine + ATP = L-seryl-tRNA(Ser) + AMP + diphosphate + H(+) [RHEA:12292]
